A KEGG organism pathway
Organism: Halorubrum ezzemoulense (Prokaryotes > Archaea > Methanobacteriota > Halorubrum)
Projected from a reference pathway through KEGG orthologs, so not all of it need apply to this organism.

Reaction sequence 1
(1) D-Glucose 1-phosphate => dTDP-glucose. dTTP + D-Glucose 1-phosphate <=> Diphosphate + dTDP-glucose (R02328, EC 2.7.7.24). Catalysed by glucose-1-phosphate thymidylyltransferase: EO776_06985, EO776_14095, EO776_14120, EO776_01715, EO776_06805; UDP-N-acetylglucosamine diphosphorylase / glucose-1-phosphate thymidylyltransferase / UDP-N-acetylgalactosamine diphosphorylase / glucosamine-1-phosphate N-acetyltransferase / galactosamine-1-phosphate N-acetyltransferase: EO776_06835.
(2) dTDP-glucose => dTDP-4-oxo-6-deoxy-D-glucose. dTDP-glucose <=> dTDP-4-oxo-6-deoxy-D-glucose + H2O (R06513, EC 4.2.1.46). Catalysed by dTDP-glucose 4,6-dehydratase: rfbB (EO776_14105).
(3) dTDP-4-oxo-6-deoxy-D-glucose <=> dTDP-4-dehydro-beta-L-rhamnose (R06514, EC 5.1.3.13). Catalysed by dTDP-4-dehydrorhamnose 3,5-epimerase: EO776_14125.
(4) dTDP-4-dehydro-beta-L-rhamnose => dTDP-L-rhamnose. dTDP-L-rhamnose + NADP+ <=> dTDP-4-dehydro-beta-L-rhamnose + NADPH + H+ (R02777, EC 1.1.1.133). Catalysed by dTDP-4-dehydrorhamnose reductase: rfbD (EO776_14110).

Compounds on the reference map, across all species
D-Glucose 1-phosphate; dTDP-4-dehydro-beta-L-rhamnose; dTDP-glucose; dTDP-6-deoxy-beta-L-talose; dTDP-L-rhamnose; dTDP-4-amino-4,6-dideoxy-D-glucose; dTDP-D-glucuronate; dTDP-3,4-dioxo-2,6-dideoxy-D-glucose; dTDP-D-fucose; dTDP-4-dimethylamino-4,6-dideoxy-5-C-methyl-D-allose; dTDP-4-oxo-5-C-methyl-L-rhamnose; dTDP-4-amino-4,6-dideoxy-5-C-methyl-D-allose; dTDP-4-oxo-6-deoxy-D-glucose; dTDP-3-oxo-6-deoxy-D-glucose; dTDP-3-oxo-4,6-dideoxy-D-glucose; dTDP-3-amino-3,4,6-trideoxy-D-glucose; dTDP-D-desosamine; dTDP-6-deoxy-D-allose; dTDP-3-methyl-4-oxo-2,6-dideoxy-L-allose; dTDP-L-mycarose; Maltol; dTDP-L-megosamine; dTDP-L-olivose; dTDP-L-oleandrose; dTDP-4-oxo-2,6-dideoxy-D-glucose; dTDP-3-amino-3,6-dideoxy-D-glucose; dTDP-4-oxo-6-deoxy-D-allose; dTDP-4-oxo-2,6-dideoxy-L-mannose; dTDP-4-oxo-2,6-dideoxy-D-allose; dTDP-D-mycaminose; dTDP-3-amino-2,3,6-trideoxy-4-keto-D-glucose; dTDP-5-dimethyl-L-lyxose; dTDP-3-oxo-2,6-dideoxy-D-glucose; dTDP-2,6-dideoxy-D-kanosamine; dTDP-D-angolosamine; dTDP-4-oxo-2,3,6-trideoxy-D-glucose; dTDP-4-amino-2,3,4,6-tetradeoxy-D-glucose; dTDP-D-forosamine; dTDP-3-methyl-4-oxo-2,6-dideoxy-D-glucose; dTDP-3-amino-3,6-dideoxy-alpha-D-galactopyranose; dTDP-3-dimethylamino-3,6-dideoxy-alpha-D-galactopyranose; dTDP-3-dehydro-6-deoxy-alpha-D-galactopyranose; dTDP-3-acetamido-3,6-dideoxy-alpha-D-galactopyranose; dTDP-alpha-D-fucofuranose; dTDP-3-O-methyl-4-oxo-2,6-dideoxy-L-mannose; dTDP-3-N,N-dimethylamino-2,3,6-trideoxy-4-keto-D-glucose; dTDP-3-N,N-dimethylamino-4-oxo-2,3,6-trideoxy-L-allose; dTDP-4-hydroxyamino-4,6-dideoxy-alpha-D-glucose; dTDP-4-deoxy-4-thio-alpha-D-digitoxose; dTDP-3-O-methyl-beta-L-rhamnose; dTDP-4-oxo-alpha-D-xylose; dTDP-4-oxo-2-deoxy-alpha-D-pentos-2-ene; dTDP-4-oxo-2-deoxy-beta-L-xylose; dTDP-4-amino-2,4-dideoxy-beta-L-xylose; dTDP-4-methylamino-2,4-dideoxy-beta-L-xylose; dTDP-4-ethylamino-3-O-methyl-2,4-dideoxy-L-threo-pentopyranose; dTDP-3-methyl-4-oxo-alpha-D-ribopyranose; dTDP-madurosamine

This pathway is Polyketide sugar unit biosynthesis - Halorubrum ezzemoulense.
KEGG pathway hezz00523
Class: Metabolism > Metabolism of terpenoids and polyketides

Modules complete in this genome
* dTDP-L-Rha biosynthesis, Glc-1P => dTDP-L-Rha (M00793)

Related pathways
* Novobiocin biosynthesis; Amino sugar and nucleotide sugar metabolism; Streptomycin biosynthesis
